Biotin biosynthesis in Miltoncostaea marina SCSIO 60955

Genome GCF_018141525.1 (Actinomycetota); 3 of 8 orthologous groups present.

- UbiE, Ubiquinone/menaquinone biosynthesis C-methylase UbiE/MenG (COG2226): ITJ85_RS00360 (WP_217914372.1, 254 aa), ITJ85_RS00410 (WP_217914382.1, 286 aa), ITJ85_RS00740 (WP_217914446.1, 276 aa), ITJ85_RS01280 (WP_217914549.1, 270 aa), ITJ85_RS02190 (WP_217914722.1, 221 aa), ITJ85_RS02365 (WP_217914756.1, 257 aa), ITJ85_RS02590 (WP_217914798.1, 274 aa), ITJ85_RS02805 (WP_217914839.1, 162 aa), ITJ85_RS03650 (WP_217915001.1, 306 aa), ITJ85_RS05740 (WP_217915397.1, 574 aa), ITJ85_RS07180 (WP_217915672.1, 276 aa), ITJ85_RS07540 (WP_217915744.1, 271 aa), ITJ85_RS07595 (WP_217915753.1, 282 aa), ITJ85_RS08595 (WP_217912690.1, 286 aa), ITJ85_RS08820 (WP_217912735.1, 265 aa), ITJ85_RS08850 (WP_217912740.1, 196 aa), ITJ85_RS09275 (WP_217912819.1, 351 aa), ITJ85_RS10060 (WP_217912968.1, 258 aa), ITJ85_RS11025 (WP_217913156.1, 270 aa), ITJ85_RS12645 (WP_217913465.1, 273 aa), ITJ85_RS12790 (WP_217913493.1, 275 aa), ITJ85_RS15685 (WP_217914043.1, 246 aa), ITJ85_RS16180 (WP_217914140.1, 239 aa), ITJ85_RS16270 (WP_281412262.1, 223 aa)
- CypX, Cytochrome P450 (COG2124; EC 1.14.14.46): ITJ85_RS01210 (WP_217914535.1, 429 aa)
- BirA2, Biotin-protein ligase (COG0340; EC 6.3.4.15): ITJ85_RS06495 (WP_217915544.1, 322 aa)
Not found in this genome: BioW (COG1424), BioF (COG0156), BioA (COG0161), BioD (COG0132), BioB (COG0502)
